Pathway: Purine metabolism - Mariluticola halotolerans
KEGG pathway mhar00230
Organism: Mariluticola halotolerans (Prokaryotes > Bacteria > Alphaproteobacteria > Mariluticola)
Genes are placed on KEGG's reference pathway by orthology. The organism may not use every step.
Class: Metabolism > Nucleotide metabolism

De novo purine biosynthesis, PRPP + glutamine => IMP (module M00048, complete in this genome):
1. 5-Phospho-alpha-D-ribose 1-diphosphate + L-Glutamine => 5-Phosphoribosylamine. 5-Phosphoribosylamine + Diphosphate + L-Glutamate <=> L-Glutamine + 5-Phospho-alpha-D-ribose 1-diphosphate + H2O (R01072, EC 2.4.2.14). Catalysed by amidophosphoribosyltransferase: purF (L1P08_04115).
2. 5-Phosphoribosylamine => 5'-Phosphoribosylglycinamide. ATP + 5-Phosphoribosylamine + Glycine <=> ADP + Orthophosphate + 5'-Phosphoribosylglycinamide (R04144, EC 6.3.4.13). Catalysed by phosphoribosylamine---glycine ligase: purD (L1P08_07765).
3. 5'-Phosphoribosylglycinamide => 5'-Phosphoribosyl-N-formylglycinamide. 10-Formyltetrahydrofolate + 5'-Phosphoribosylglycinamide <=> Tetrahydrofolate + 5'-Phosphoribosyl-N-formylglycinamide (R04325, EC 2.1.2.2). Catalysed by phosphoribosylglycinamide formyltransferase 1: purN (L1P08_04250).
4. 5'-Phosphoribosyl-N-formylglycinamide => 2-(Formamido)-N1-(5'-phosphoribosyl)acetamidine. ATP + 5'-Phosphoribosyl-N-formylglycinamide + L-Glutamine + H2O <=> ADP + Orthophosphate + 2-(Formamido)-N1-(5'-phosphoribosyl)acetamidine + L-Glutamate (R04463, EC 6.3.5.3). Catalysed by phosphoribosylformylglycinamidine synthase subunit PurS: purS (L1P08_05135); phosphoribosylformylglycinamidine synthase subunit PurQ / glutaminase: purQ (L1P08_05150); phosphoribosylformylglycinamidine synthase subunit PurL: purL (L1P08_05165).
5. 2-(Formamido)-N1-(5'-phosphoribosyl)acetamidine => Aminoimidazole ribotide. ATP + 2-(Formamido)-N1-(5'-phosphoribosyl)acetamidine <=> ADP + Orthophosphate + Aminoimidazole ribotide (R04208, EC 6.3.3.1). Catalysed by phosphoribosylformylglycinamidine cyclo-ligase: purM (L1P08_04245).
6. Aminoimidazole ribotide => 5-Carboxyamino-1-(5-phospho-D-ribosyl)imidazole. ATP + Aminoimidazole ribotide + HCO3- <=> ADP + Orthophosphate + 5-Carboxyamino-1-(5-phospho-D-ribosyl)imidazole (R07404, EC 6.3.4.18). Catalysed by 5-(carboxyamino)imidazole ribonucleotide synthase: L1P08_13810.
7. 5-Carboxyamino-1-(5-phospho-D-ribosyl)imidazole <=> 1-(5-Phospho-D-ribosyl)-5-amino-4-imidazolecarboxylate (R07405, EC 5.4.99.18). Catalysed by 5-(carboxyamino)imidazole ribonucleotide mutase: purE (L1P08_13815).
8. 1-(5-Phospho-D-ribosyl)-5-amino-4-imidazolecarboxylate <=> 1-(5'-Phosphoribosyl)-5-amino-4-(N-succinocarboxamide)-imidazole. ATP + 1-(5-Phospho-D-ribosyl)-5-amino-4-imidazolecarboxylate + L-Aspartate <=> ADP + Orthophosphate + 1-(5'-Phosphoribosyl)-5-amino-4-(N-succinocarboxamide)-imidazole (R04591, EC 6.3.2.6). Catalysed by phosphoribosylaminoimidazole-succinocarboxamide synthase: L1P08_05130.
9. 1-(5'-Phosphoribosyl)-5-amino-4-(N-succinocarboxamide)-imidazole <=> 1-(5'-Phosphoribosyl)-5-amino-4-imidazolecarboxamide. 1-(5'-Phosphoribosyl)-5-amino-4-(N-succinocarboxamide)-imidazole <=> Fumarate + 1-(5'-Phosphoribosyl)-5-amino-4-imidazolecarboxamide (R04559, EC 4.3.2.2). Catalysed by adenylosuccinate lyase: purB (L1P08_05110).
10. 1-(5'-Phosphoribosyl)-5-amino-4-imidazolecarboxamide => 1-(5'-Phosphoribosyl)-5-formamido-4-imidazolecarboxamide. 10-Formyltetrahydrofolate + 1-(5'-Phosphoribosyl)-5-amino-4-imidazolecarboxamide <=> Tetrahydrofolate + 1-(5'-Phosphoribosyl)-5-formamido-4-imidazolecarboxamide (R04560, EC 2.1.2.3). Catalysed by phosphoribosylaminoimidazolecarboxamide formyltransferase / IMP cyclohydrolase: purH (L1P08_11690).
11. 1-(5'-Phosphoribosyl)-5-formamido-4-imidazolecarboxamide <=> IMP. IMP + H2O <=> 1-(5'-Phosphoribosyl)-5-formamido-4-imidazolecarboxamide (R01127, EC 3.5.4.10). Catalysed by phosphoribosylaminoimidazolecarboxamide formyltransferase / IMP cyclohydrolase: purH.

Adenine ribonucleotide degradation, AMP => Urate (module M00958, complete in this genome):
1. AMP => IMP. Reaction R00181. No gene is listed for this step.
2. IMP => Inosine. IMP + H2O <=> Inosine + Orthophosphate (R01126, EC 3.1.3.5). Catalysed by 5'-nucleotidase: L1P08_13325; 5'/3'-nucleotidase: surE (L1P08_03505).
3. From the substrate of step 1: AMP => Adenosine. AMP + H2O <=> Adenosine + Orthophosphate (R00183, EC 3.1.3.5). Catalysed by 5'-nucleotidase: L1P08_13325; 5'/3'-nucleotidase: surE.
4. Adenosine => Inosine. Adenosine + H2O <=> Inosine + Ammonia (R01560, EC 3.5.4.4). Catalysed by purine-nucleoside/S-methyl-5'-thioadenosine phosphorylase / adenosine deaminase: pgeF (L1P08_00085).
5. Inosine <=> Hypoxanthine. Inosine + Orthophosphate <=> Hypoxanthine + alpha-D-Ribose 1-phosphate (R01863, EC 2.4.2.1). Catalysed by purine-nucleoside phosphorylase: L1P08_09160; purine-nucleoside phosphorylase: deoD (L1P08_11715); purine-nucleoside/S-methyl-5'-thioadenosine phosphorylase / adenosine deaminase: pgeF.
6. Hypoxanthine => Xanthine. Hypoxanthine + NAD+ + H2O <=> Xanthine + NADH + H+ (R01768, EC 1.17.1.4). Catalysed by xanthine dehydrogenase small subunit: xdhA (L1P08_15720); xanthine dehydrogenase large subunit: xdhB (L1P08_15725).
7. Xanthine => Urate. Xanthine + NAD+ + H2O <=> Urate + NADH + H+ (R02103, EC 1.17.1.4). Catalysed by xanthine dehydrogenase small subunit: xdhA; xanthine dehydrogenase large subunit: xdhB.

Guanine ribonucleotide biosynthesis, IMP => GDP,GTP (module M00050, complete in this genome):
1. IMP => Xanthosine 5'-phosphate. IMP + NAD+ + H2O <=> Xanthosine 5'-phosphate + NADH + H+ (R01130, EC 1.1.1.205). Catalysed by IMP dehydrogenase: guaB (L1P08_02310).
2. Xanthosine 5'-phosphate => GMP. ATP + Xanthosine 5'-phosphate + Ammonia <=> AMP + Diphosphate + GMP (R01230, EC 6.3.5.2). Catalysed by GMP synthase (glutamine-hydrolysing): guaA (L1P08_02330). Alternatively: ATP + Xanthosine 5'-phosphate + L-Glutamine + H2O <=> AMP + Diphosphate + GMP + L-Glutamate (R01231, EC 6.3.5.2). Catalysed by GMP synthase (glutamine-hydrolysing): guaA.
3. GMP <=> GDP. ATP + GMP <=> ADP + GDP (R00332, EC 2.7.4.8). Catalysed by guanylate kinase: gmk (L1P08_04035).
4. GDP <=> GTP. ATP + GDP <=> ADP + GTP (R00330, EC 2.7.4.6). Catalysed by nucleoside-diphosphate kinase: ndk (L1P08_03975).

Adenine ribonucleotide biosynthesis, IMP => ADP,ATP (module M00049, complete in this genome):
1. IMP => N6-(1,2-Dicarboxyethyl)-AMP. GTP + IMP + L-Aspartate <=> GDP + Orthophosphate + N6-(1,2-Dicarboxyethyl)-AMP (R01135, EC 6.3.4.4). Catalysed by adenylosuccinate synthase: L1P08_14070, L1P08_14510.
2. N6-(1,2-Dicarboxyethyl)-AMP => AMP. N6-(1,2-Dicarboxyethyl)-AMP <=> Fumarate + AMP (R01083, EC 4.3.2.2). Catalysed by adenylosuccinate lyase: purB.
3. AMP <=> ADP. ATP + AMP <=> 2 ADP (R00127, EC 2.7.4.3). Catalysed by adenylate kinase: L1P08_04585.
4. ADP <=> ATP. ATP + NDP <=> ADP + Nucleoside triphosphate (R00331, EC 2.7.4.6). Catalysed by nucleoside-diphosphate kinase: ndk.

Guanine ribonucleotide degradation, GMP => Urate (module M00959, complete in this genome):
1. GMP => Guanosine. GMP + H2O <=> Guanosine + Orthophosphate (R01227, EC 3.1.3.5). Catalysed by 5'-nucleotidase: L1P08_13325; 5'/3'-nucleotidase: surE.
2. Guanosine <=> Guanine. Guanosine + Orthophosphate <=> Guanine + alpha-D-Ribose 1-phosphate (R02147, EC 2.4.2.1). Catalysed by purine-nucleoside phosphorylase: L1P08_09160; purine-nucleoside phosphorylase: deoD; purine-nucleoside/S-methyl-5'-thioadenosine phosphorylase / adenosine deaminase: pgeF.
3. Guanine => Xanthine. Guanine + H2O <=> Xanthine + Ammonia (R01676, EC 3.5.4.3). Catalysed by guanine deaminase: guaD (L1P08_15760).
4. Xanthine => Urate. Reaction R02103 (xdhA, xdhB), as in step 7 of module M00958.

Deoxyribonucleotide biosynthesis, ADP/GDP/CDP/UDP => dATP/dGTP/dCTP/dUTP (module M00053, partly present):
1. ADP => dADP. dADP + Thioredoxin disulfide + H2O <=> Thioredoxin + ADP (R02017, EC 1.17.4.1). Catalysed by ribonucleoside-diphosphate reductase alpha chain: L1P08_02520.
2. dADP <=> dATP. ATP + dADP <=> ADP + dATP (R01137, EC 2.7.4.6). Catalysed by nucleoside-diphosphate kinase: ndk.
3. New starting compound: GDP => dGDP. dGDP + Thioredoxin disulfide + H2O <=> GDP + Thioredoxin (R02019, EC 1.17.4.1). Catalysed by ribonucleoside-diphosphate reductase alpha chain: L1P08_02520.
4. dGDP <=> dGTP. ATP + dGDP <=> ADP + dGTP (R01857, EC 2.7.4.6). Catalysed by nucleoside-diphosphate kinase: ndk.
5. New starting compound: CDP => dCDP. dCDP + Thioredoxin disulfide + H2O <=> Thioredoxin + CDP (R02024, EC 1.17.4.1). Catalysed by ribonucleoside-diphosphate reductase alpha chain: L1P08_02520.
6. dCDP => dCTP. ATP + dCDP <=> ADP + dCTP (R02326, EC 2.7.4.6). Catalysed by nucleoside-diphosphate kinase: ndk.
7. New starting compound: UDP => dUDP. dUDP + Thioredoxin disulfide + H2O <=> Thioredoxin + UDP (R02018, EC 1.17.4.1). Catalysed by ribonucleoside-diphosphate reductase alpha chain: L1P08_02520.
8. dUDP => dUTP. ATP + dUDP <=> ADP + dUTP (R02331, EC 2.7.4.6). Catalysed by nucleoside-diphosphate kinase: ndk.

Further reactions:
- 5-Hydroxyisourate => 5-Hydroxy-2-oxo-4-ureido-2,5-dihydro-1H-imidazole-5-carboxylate. 5-Hydroxyisourate + H2O <=> 5-Hydroxy-2-oxo-4-ureido-2,5-dihydro-1H-imidazole-5-carboxylate (R06601, EC 3.5.2.17). Catalysed by 5-hydroxyisourate hydrolase: uraH (L1P08_15715).
- (S)-Allantoin <=> Allantoate. (S)-Allantoin + H2O <=> Allantoate (R02425, EC 3.5.2.5). Catalysed by allantoinase: puuE (L1P08_15710).
- D-Ribose 5-phosphate => 5-Phospho-alpha-D-ribose 1-diphosphate. ATP + D-Ribose 5-phosphate <=> AMP + 5-Phospho-alpha-D-ribose 1-diphosphate (R01049, EC 2.7.6.1). Catalysed by ribose-phosphate pyrophosphokinase: L1P08_00080.
- 1-(5'-Phosphoribosyl)-5-amino-4-imidazolecarboxamide <=> 5-Amino-4-imidazolecarboxyamide. 1-(5'-Phosphoribosyl)-5-amino-4-imidazolecarboxamide + Diphosphate <=> 5-Amino-4-imidazolecarboxyamide + 5-Phospho-alpha-D-ribose 1-diphosphate (R04378, EC 2.4.2.7). Catalysed by adenine phosphoribosyltransferase: L1P08_00025.
- AMP => Adenine. AMP + H2O <=> Adenine + D-Ribose 5-phosphate (R00182, EC 3.2.2.4). Catalysed by AMP nucleosidase: L1P08_04200.
- Adenine => Hypoxanthine. Adenine + H2O <=> Hypoxanthine + Ammonia (R01244, EC 3.5.4.2). Catalysed by adenine deaminase: ade (L1P08_15795).
- Adenine <=> Deoxyadenosine. Deoxyadenosine + Orthophosphate <=> Adenine + 2-Deoxy-D-ribose 1-phosphate (R02557, EC 2.4.2.1). Catalysed by purine-nucleoside phosphorylase: L1P08_09160; purine-nucleoside phosphorylase: deoD.
- dAMP <=> dADP. ATP + dAMP <=> ADP + dADP (R01547, EC 2.7.4.3). Catalysed by adenylate kinase: L1P08_04585.
- dAMP <=> Deoxyadenosine. dAMP + H2O <=> Deoxyadenosine + Orthophosphate (R02088, EC 3.1.3.5, 3.1.3.89). Catalysed by 5'-nucleotidase: L1P08_13325; 5'/3'-nucleotidase: surE; 5'-nucleotidase: L1P08_07420.
- Deoxyinosine <=> Hypoxanthine. Deoxyinosine + Orthophosphate <=> Hypoxanthine + 2-Deoxy-D-ribose 1-phosphate (R02748, EC 2.4.2.1). Catalysed by purine-nucleoside phosphorylase: L1P08_09160; purine-nucleoside phosphorylase: deoD.
- AMP <=> Adenine. AMP + Diphosphate <=> Adenine + 5-Phospho-alpha-D-ribose 1-diphosphate (R00190, EC 2.4.2.7). Catalysed by adenine phosphoribosyltransferase: L1P08_00025.
- Adenosine <=> Adenine. Adenosine + Orthophosphate <=> Adenine + alpha-D-Ribose 1-phosphate (R01561, EC 2.4.2.1). Catalysed by purine-nucleoside phosphorylase: L1P08_09160; purine-nucleoside phosphorylase: deoD; purine-nucleoside/S-methyl-5'-thioadenosine phosphorylase / adenosine deaminase: pgeF.
- Xanthine => Xanthosine 5'-phosphate. Xanthosine 5'-phosphate + Diphosphate <=> Xanthine + 5-Phospho-alpha-D-ribose 1-diphosphate (R02142, EC 2.4.2.22). Catalysed by xanthine phosphoribosyltransferase: gpt (L1P08_05065).
- Xanthosine 5'-phosphate => Xanthosine. Xanthosine 5'-phosphate + H2O <=> Xanthosine + Orthophosphate (R02719, EC 3.1.3.5). Catalysed by 5'-nucleotidase: L1P08_13325; 5'/3'-nucleotidase: surE.
- Xanthosine <=> Xanthine. Xanthosine + Orthophosphate <=> Xanthine + alpha-D-Ribose 1-phosphate (R02297, EC 2.4.2.1). Catalysed by purine-nucleoside phosphorylase: L1P08_09160; purine-nucleoside phosphorylase: deoD.
- (S)-Ureidoglycine => (S)-Ureidoglycolate. (S)-Ureidoglycine + H2O <=> (S)-Ureidoglycolate + Ammonia (R05554, EC 3.5.3.26). Catalysed by (S)-ureidoglycine aminohydrolase: L1P08_15695.
- (S)-Ureidoglycolate <=> Urea + Glyoxylate. (S)-Ureidoglycolate <=> Glyoxylate + Urea (R00776, EC 4.3.2.3). Catalysed by ureidoglycolate lyase: L1P08_15690; ureidoglycolate lyase: L1P08_13165.
- Urea => HCO3- + Ammonia. Urea + 2 H2O <=> HCO3- + 2 Ammonia (R13420, EC 3.5.1.5). Catalysed by urease subunit alpha: ureC (L1P08_00785); urease subunit beta: L1P08_00800; urease subunit gamma: L1P08_00810.
- ATP => AMP. ATP + H2O <=> AMP + Diphosphate (R00087, EC 3.6.1.9). Catalysed by nucleoside triphosphate diphosphatase: mazG (L1P08_03170).
- Guanine => GMP. GMP + Diphosphate <=> Guanine + 5-Phospho-alpha-D-ribose 1-diphosphate (R01229, EC 2.4.2.22). Catalysed by xanthine phosphoribosyltransferase: gpt.
- dGTP => dGMP. dGTP + H2O <=> dGMP + Diphosphate (R01855, EC 3.6.1.-). Catalysed by XTP/dITP diphosphohydrolase: L1P08_10875.
- dGMP <=> Deoxyguanosine. dGMP + H2O <=> Deoxyguanosine + Orthophosphate (R01968, EC 3.1.3.5, 3.1.3.89). Catalysed by 5'-nucleotidase: L1P08_13325; 5'/3'-nucleotidase: surE; 5'-nucleotidase: L1P08_07420.
- dGMP <=> dGDP. ATP + dGMP <=> ADP + dGDP (R02090, EC 2.7.4.8). Catalysed by guanylate kinase: gmk.
- N6-Succino-2-amino-2'-deoxyadenylate => dZMP. N6-Succino-2-amino-2'-deoxyadenylate <=> dZMP + Fumarate (R12851, EC 4.3.2.2). Catalysed by adenylosuccinate lyase: purB.
- dZMP => dZDP. dZMP + ATP <=> dZDP + ADP (R12852, EC 2.7.4.8). Catalysed by guanylate kinase: gmk.
- dZDP => dZTP. dZDP + ATP <=> dZTP + ADP (R12853, EC 2.7.4.6). Catalysed by nucleoside-diphosphate kinase: ndk.
- Deoxyguanosine <=> Guanine. Deoxyguanosine + Orthophosphate <=> Guanine + 2-Deoxy-D-ribose 1-phosphate (R01969, EC 2.4.2.1). Catalysed by purine-nucleoside phosphorylase: L1P08_09160; purine-nucleoside phosphorylase: deoD.
- dGTP => Deoxyguanosine. dGTP + H2O <=> Deoxyguanosine + Triphosphate (R01856, EC 3.1.5.1). Catalysed by dGTPase: L1P08_03555.
- GTP => GMP. GTP + H2O <=> GMP + Diphosphate (R00426, EC 3.6.1.9). Catalysed by nucleoside triphosphate diphosphatase: mazG.
- GTP => Guanosine 3'-diphosphate 5'-triphosphate. ATP + GTP <=> AMP + Guanosine 3'-diphosphate 5'-triphosphate (R00429, EC 2.7.6.5). Catalysed by GTP diphosphokinase / guanosine-3',5'-bis(diphosphate) 3'-diphosphatase: L1P08_06695.
- Guanosine 3'-diphosphate 5'-triphosphate <=> Guanosine 3',5'-bis(diphosphate). Guanosine 3'-diphosphate 5'-triphosphate + H2O <=> Guanosine 3',5'-bis(diphosphate) + Orthophosphate (R03409, EC 3.6.1.11, 3.6.1.40). Catalysed by exopolyphosphatase / guanosine-5'-triphosphate,3'-diphosphate pyrophosphatase: L1P08_02295, L1P08_04225.
- Guanosine 3',5'-bis(diphosphate) <=> GDP. Guanosine 3',5'-bis(diphosphate) + H2O <=> GDP + Diphosphate (R00336, EC 3.1.7.2). Catalysed by GTP diphosphokinase / guanosine-3',5'-bis(diphosphate) 3'-diphosphatase: L1P08_06695.
- IDP <=> ITP. ATP + IDP <=> ADP + ITP (R00722, EC 2.7.4.6). Catalysed by nucleoside-diphosphate kinase: ndk.
- ITP => IMP. ITP + H2O <=> IMP + Diphosphate (R00720, EC 3.6.1.66). Catalysed by XTP/dITP diphosphohydrolase: L1P08_10875; nucleoside triphosphate diphosphatase: mazG.
- alpha-D-Ribose 1-phosphate <=> D-Ribose 5-phosphate (R01057, EC 5.4.2.2, 5.4.2.7). Catalysed by phosphoglucomutase: L1P08_00720; phosphopentomutase: L1P08_09140.
- XTP => Xanthosine 5'-phosphate. XTP + H2O <=> Xanthosine 5'-phosphate + Diphosphate (R02720, EC 3.6.1.66). Catalysed by XTP/dITP diphosphohydrolase: L1P08_10875.
- dIDP <=> dITP. ATP + dIDP <=> ADP + dITP (R03530, EC 2.7.4.6). Catalysed by nucleoside-diphosphate kinase: ndk.
- dITP => 2'-Deoxyinosine 5'-phosphate. dITP + H2O <=> 2'-Deoxyinosine 5'-phosphate + Diphosphate (R03531, EC 3.6.1.66). Catalysed by XTP/dITP diphosphohydrolase: L1P08_10875.
- 2',3'-Cyclic AMP => 3'-AMP. 2',3'-Cyclic AMP + H2O <=> 3'-AMP (R03537, EC 3.1.4.16). Catalysed by 2',3'-cyclic-nucleotide 2'-phosphodiesterase / 3'-nucleotidase: L1P08_00455; 2',3'-cyclic-nucleotide 2'-phosphodiesterase: L1P08_13945.
- 3'-AMP => Adenosine. 3'-AMP + H2O <=> Adenosine + Orthophosphate (R01562, EC 3.1.3.6). Catalysed by 2',3'-cyclic-nucleotide 2'-phosphodiesterase / 3'-nucleotidase: L1P08_00455; 5'/3'-nucleotidase: surE.
- 2',3'-Cyclic GMP => Guanosine 3'-phosphate. 2',3'-Cyclic GMP + H2O <=> Guanosine 3'-phosphate (R05135, EC 3.1.4.16). Catalysed by 2',3'-cyclic-nucleotide 2'-phosphodiesterase / 3'-nucleotidase: L1P08_00455; 2',3'-cyclic-nucleotide 2'-phosphodiesterase: L1P08_13945.
- Guanosine 3'-phosphate => Guanosine. Guanosine 3'-phosphate + H2O <=> Guanosine + Orthophosphate (R02148, EC 3.1.3.6). Catalysed by 2',3'-cyclic-nucleotide 2'-phosphodiesterase / 3'-nucleotidase: L1P08_00455; 5'/3'-nucleotidase: surE.
- Sulfate => Adenylyl sulfate. ATP + Sulfate <=> Diphosphate + Adenylyl sulfate (R00529, EC 2.7.7.4). Catalysed by bifunctional enzyme CysN/CysC: cysN (L1P08_06150); sulfate adenylyltransferase subunit 2: cysD (L1P08_06155).
- Adenylyl sulfate => 3'-Phosphoadenylyl sulfate. ATP + Adenylyl sulfate <=> ADP + 3'-Phosphoadenylyl sulfate (R00509, EC 2.7.1.25). Catalysed by bifunctional enzyme CysN/CysC: cysN.

Compounds on the reference map, across all species:
ATP; ADP; CO2; Ammonia; AMP; GDP; Glycine; DNA; GTP; RNA; Glyoxylate; 3'-Phosphoadenylyl sulfate; Adenosine 3',5'-bisphosphate; Sulfate; L-Glutamine; ITP; Urea; IDP; D-Ribose 5-phosphate; 5-Phospho-alpha-D-ribose 1-diphosphate; IMP; dATP; GMP; Adenine; Carbamoyl phosphate; dADP; Oxalate; Adenosine; Adenylyl sulfate; Guanine; Hypoxanthine; dGTP; HCO3-; Inosine; ADP-ribose; Deoxyguanosine; dAMP; dGDP; dGMP; Urate; Xanthine; Guanosine; Allantoate; Deoxyadenosine; 3',5'-Cyclic AMP; (S)-Ureidoglycolate; alpha-D-Ribose 1-phosphate; Xanthosine 5'-phosphate; XTP; Oxalureate; 3',5'-Cyclic GMP; Guanosine 3',5'-bis(diphosphate); P1,P4-Bis(5'-adenosyl)tetraphosphate; P1,P4-Bis(5'-guanosyl) tetraphosphate; dIDP; dITP; 3'-AMP; Oxamate; Xanthosine; (S)-Ureidoglycine; (R)(-)-Allantoin; (S)-Allantoin; 2',3'-Cyclic AMP; N-Formiminoglycine; 5-Phosphoribosylamine; Aminoimidazole ribotide; Adenosine tetraphosphate; Inosine 5'-tetraphosphate; N6-(1,2-Dicarboxyethyl)-AMP; 5'-Phosphoribosylglycinamide; 5-Amino-4-imidazolecarboxyamide; 5'-Phosphoribosyl-N-formylglycinamide; P1,P4-Bis(5'-xanthosyl) tetraphosphate; Guanosine 3'-diphosphate 5'-triphosphate; 2-(Formamido)-N1-(5'-phosphoribosyl)acetamidine; 1-(5'-Phosphoribosyl)-5-amino-4-imidazolecarboxamide; 1-(5'-Phosphoribosyl)-5-formamido-4-imidazolecarboxamide; 1-(5-Phospho-D-ribosyl)-5-amino-4-imidazolecarboxylate; 1-(5'-Phosphoribosyl)-5-amino-4-(N-succinocarboxamide)-imidazole; 5-Aminoimidazole; Deoxyinosine; Urate-3-ribonucleoside; 5-Ureido-4-imidazole carboxylate; 5-Amino-4-imidazole carboxylate; Acetyl adenylate; Guanosine 3'-phosphate; 2',3'-Cyclic GMP; Imidazolone; 2'-Deoxyinosine 5'-phosphate; P1,P3-Bis(5'-adenosyl) triphosphate; 5'-Benzoylphosphoadenosine; 5'-Butyrylphosphoinosine; 5-Hydroxyisourate; 5-Hydroxy-2-oxo-4-ureido-2,5-dihydro-1H-imidazole-5-carboxylate; 5-Carboxyamino-1-(5-phospho-D-ribosyl)imidazole; N6-Succino-2-amino-2'-deoxyadenylate; dZMP; dZDP; dZTP; 8-Hydroxyadenine; 2,8-Dihydroxyadenine

Modules complete in this genome:
- De novo purine biosynthesis, PRPP + glutamine => IMP (M00048)
- Adenine ribonucleotide biosynthesis, IMP => ADP,ATP (M00049)
- Guanine ribonucleotide biosynthesis, IMP => GDP,GTP (M00050)
- PRPP biosynthesis, ribose-5P => PRPP (M00005)
- Guanine ribonucleotide degradation, GMP => Urate (M00959)
- Adenine ribonucleotide degradation, AMP => Urate (M00958)

Related pathways:
- Pentose phosphate pathway; Arginine biosynthesis; Alanine, aspartate and glutamate metabolism; Glycine, serine and threonine metabolism; Histidine metabolism; Glyoxylate and dicarboxylate metabolism; Thiamine metabolism; Riboflavin metabolism; Folate biosynthesis
